Glyoxylate cycle in Rhodobacter xanthinilyticus

Class: Carbohydrate metabolism. Proteins placed by automatic annotation (unreviewed entries).

Sub-pathway: (S)-malate from isocitrate
Step 2 of 2: malate synthase (EC 2.3.3.9). Genes: glcB (LPB142_10985, A0A1D9MDG5)
  glyoxylate + acetyl-CoA + H2O = (S)-malate + CoA + H(+) [RHEA:18181]
